Cell Envelope Biosynthesis in Flavobacterium seoulense EM1321
Subsystem of EMBL GEMs Flavobacterium seoulense EM1321, a genome-scale metabolic model of Flavobacterium seoulense EM1321. It holds 98 reactions and 35 genes.
The model file names no subsystems; reactions are grouped by the subsystem or pathway that their identifiers have in BiGG, VMH, KEGG or MetaCyc, so a group may be only a fragment of its pathway.

- Acetoacetyl-ACP + H+ + NADPH <-> (3R)-3-Hydroxyacyl-[acyl-carrier protein] + NADP+ in the cytosol. 3-oxoacyl-[acyl-carrier-protein] reductase (n-C4:0) (EC 1.1.1.100), encoded by WP_035659440.1 or WP_035659691.1 or WP_035662203.1.
- (3R)-3-Hydroxyacyl-[acyl-carrier protein] -> But-2-enoyl-[acyl-carrier protein] + H2O in the cytosol. 3-hydroxyacyl-[acyl-carrier-protein] dehydratase (n-C4:0) (EC 4.2.1.58), no gene assigned.
- But-2-enoyl-[acyl-carrier protein] + H+ + NADH -> Butyryl-ACP (n-C4:0ACP) + NAD+ in the cytosol. Enoyl-[acyl-carrier-protein] reductase (NADH) (n-C4:0) (EC 2.3.1.-), encoded by WP_035658412.1.
- Butyryl-ACP (n-C4:0ACP) + H+ + Malonyl-[acyl-carrier protein] -> 3-Oxohexanoyl-[acyl-carrier protein] + Acyl carrier protein + CO2 in the cytosol. 3-oxoacyl-[acyl-carrier-protein] synthase (n-C6:0) (EC 2.3.1.86), encoded by WP_035659598.1 or WP_035659751.1.
- 3-Oxohexanoyl-[acyl-carrier protein] + H+ + NADPH <-> (R)-3-Hydroxyhexanoyl-[acyl-carrier protein] + NADP+ in the cytosol. 3-oxoacyl-[acyl-carrier-protein] reductase (n-C6:0) (EC 2.3.1.86), encoded by WP_035659440.1 or WP_035659691.1 or WP_035662203.1.
- (R)-3-Hydroxyhexanoyl-[acyl-carrier protein] -> H2O + Trans-Hex-2-enoyl-[acyl-carrier protein] in the cytosol. 3-hydroxyacyl-[acyl-carrier-protein] dehydratase (n-C6:0) (EC 4.2.1.59), no gene assigned.
- H+ + NADH + Trans-Hex-2-enoyl-[acyl-carrier protein] -> Hexanoyl-ACP (n-C6:0ACP) + NAD+ in the cytosol. Enoyl-[acyl-carrier-protein] reductase (NADH) (n-C6:0) (EC 2.3.1.-), encoded by WP_035658412.1.
- H+ + Hexanoyl-ACP (n-C6:0ACP) + Malonyl-[acyl-carrier protein] -> 3-Oxooctanoyl-[acyl-carrier protein] + Acyl carrier protein + CO2 in the cytosol. 3-oxoacyl-[acyl-carrier-protein] synthase (n-C8:0) (EC 2.3.1.86), encoded by WP_035659598.1 or WP_035659751.1.
- 3-Oxooctanoyl-[acyl-carrier protein] + H+ + NADPH <-> (R)-3-Hydroxyoctanoyl-[acyl-carrier protein] + NADP+ in the cytosol. 3-oxoacyl-[acyl-carrier-protein] reductase (n-C8:0) (EC 2.3.1.86), encoded by WP_035659440.1 or WP_035659691.1 or WP_035662203.1.
- (R)-3-Hydroxyoctanoyl-[acyl-carrier protein] -> H2O + Trans-Oct-2-enoyl-[acyl-carrier protein] in the cytosol. 3-hydroxyacyl-[acyl-carrier-protein] dehydratase (n-C8:0) (EC 4.2.1.59), no gene assigned.
- H+ + NADH + Trans-Oct-2-enoyl-[acyl-carrier protein] -> NAD+ + Octanoyl-ACP (n-C8:0ACP) in the cytosol. Enoyl-[acyl-carrier-protein] reductase (NADH) (n-C8:0) (EC 2.3.1.-), encoded by WP_035658412.1.
- H+ + Malonyl-[acyl-carrier protein] + Octanoyl-ACP (n-C8:0ACP) -> 3-Oxodecanoyl-[acyl-carrier protein] + Acyl carrier protein + CO2 in the cytosol. 3-oxoacyl-[acyl-carrier-protein] synthase (n-C10:0) (EC 2.3.1.86), encoded by WP_035659598.1 or WP_035659751.1.
- 3-Oxodecanoyl-[acyl-carrier protein] + H+ + NADPH <-> (R)-3-Hydroxydecanoyl-[acyl-carrier protein] + NADP+ in the cytosol. 3-oxoacyl-[acyl-carrier-protein] reductase (n-C10:0) (EC 2.3.1.86), encoded by WP_035659440.1 or WP_035659691.1 or WP_035662203.1.
- (R)-3-Hydroxydecanoyl-[acyl-carrier protein] -> H2O + Trans-Dec-2-enoyl-[acyl-carrier protein] in the cytosol. 3-hydroxyacyl-[acyl-carrier-protein] dehydratase (n-C10:0) (EC 4.2.1.59), no gene assigned.
- H+ + NADH + Trans-Dec-2-enoyl-[acyl-carrier protein] -> Decanoyl-ACP (n-C10:0ACP) + NAD+ in the cytosol. Enoyl-[acyl-carrier-protein] reductase (NADH) (n-C10:0) (EC 2.3.1.-), encoded by WP_035658412.1.
- Decanoyl-ACP (n-C10:0ACP) + H+ + Malonyl-[acyl-carrier protein] -> 3-Oxododecanoyl-[acyl-carrier protein] + Acyl carrier protein + CO2 in the cytosol. 3-oxoacyl-[acyl-carrier-protein] synthase (n-C12:0) (EC 2.3.1.86), encoded by WP_035659598.1 or WP_035659751.1.
- 3-Oxododecanoyl-[acyl-carrier protein] + H+ + NADPH <-> (R)-3-Hydroxydodecanoyl-[acyl-carrier protein] + NADP+ in the cytosol. 3-oxoacyl-[acyl-carrier-protein] reductase (n-C12:0) (EC 2.3.1.86), encoded by WP_035659440.1 or WP_035659691.1 or WP_035662203.1.
- (R)-3-Hydroxydodecanoyl-[acyl-carrier protein] -> H2O + Trans-Dodec-2-enoyl-[acyl-carrier protein] in the cytosol. 3-hydroxyacyl-[acyl-carrier-protein] dehydratase (n-C12:0) (EC 4.2.1.59), no gene assigned.
- H+ + NADH + Trans-Dodec-2-enoyl-[acyl-carrier protein] -> Dodecanoyl-ACP (n-C12:0ACP) + NAD+ in the cytosol. Enoyl-[acyl-carrier-protein] reductase (NADH) (n-C12:0) (EC 2.3.1.-), encoded by WP_035658412.1.
- Dodecanoyl-ACP (n-C12:0ACP) + H+ + Malonyl-[acyl-carrier protein] -> 3-Oxotetradecanoyl-[acyl-carrier protein] + Acyl carrier protein + CO2 in the cytosol. 3-oxoacyl-[acyl-carrier-protein] synthase (n-C14:0) (EC 2.3.1.86), encoded by WP_035659598.1 or WP_035659751.1.
- 3-Oxotetradecanoyl-[acyl-carrier protein] + H+ + NADPH <-> (R)-3-Hydroxytetradecanoyl-[acyl-carrier protein] + NADP+ in the cytosol. 3-oxoacyl-[acyl-carrier-protein] reductase (n-C14:0) (EC 2.3.1.86), encoded by WP_035659440.1 or WP_035659691.1 or WP_035662203.1.
- (R)-3-Hydroxytetradecanoyl-[acyl-carrier protein] -> H2O + Trans-Tetradec-2-enoyl-[acyl-carrier protein] in the cytosol. 3-hydroxyacyl-[acyl-carrier-protein] dehydratase (n-C14:0) (EC 4.2.1.59), no gene assigned.
- H+ + NADH + Trans-Tetradec-2-enoyl-[acyl-carrier protein] -> Myristoyl-ACP (n-C14:0ACP) + NAD+ in the cytosol. Enoyl-[acyl-carrier-protein] reductase (NADH) (n-C14:0) (EC 2.3.1.-), encoded by WP_035658412.1.
- H+ + Malonyl-[acyl-carrier protein] + Myristoyl-ACP (n-C14:0ACP) -> 3-Oxohexadecanoyl-[acyl-carrier protein] + Acyl carrier protein + CO2 in the cytosol. 3-oxoacyl-[acyl-carrier-protein] synthase (n-C16:0) (EC 2.3.1.86), encoded by WP_035659598.1 or WP_035659751.1.
- 3-Oxohexadecanoyl-[acyl-carrier protein] + H+ + NADPH <-> R-3-hydroxypalmitoyl-[acyl-carrier protein] + NADP+ in the cytosol. 3-oxoacyl-[acyl-carrier-protein] reductase (n-C16:0) (EC 2.3.1.86), encoded by WP_035659440.1 or WP_035659691.1 or WP_035662203.1.
- R-3-hydroxypalmitoyl-[acyl-carrier protein] -> H2O + Trans-Hexadec-2-enoyl-[acyl-carrier protein] in the cytosol. 3-hydroxyacyl-[acyl-carrier-protein] dehydratase (n-C16:0) (EC 4.2.1.59), no gene assigned.
- H+ + NADH + Trans-Hexadec-2-enoyl-[acyl-carrier protein] -> NAD+ + Palmitoyl-ACP (n-C16:0ACP) in the cytosol. Enoyl-[acyl-carrier-protein] reductase (NADH) (n-C16:0) (EC 1.3.1.9), encoded by WP_035658412.1.
- H+ + Malonyl-[acyl-carrier protein] + Palmitoyl-ACP (n-C16:0ACP) -> 3-Oxooctadecanoyl-[acyl-carrier protein] + Acyl carrier protein + CO2 in the cytosol. 3-oxoacyl-[acyl-carrier-protein] synthase (n-C18:0) (EC 2.3.1.41), encoded by WP_035659598.1 or WP_035659751.1.
- 3-Oxooctadecanoyl-[acyl-carrier protein] + H+ + NADPH <-> (R)-3-Hydroxyoctadecanoyl-[acyl-carrier protein] + NADP+ in the cytosol. 3-oxoacyl-[acyl-carrier-protein] reductase (n-C18:0) (EC 1.1.1.100), encoded by WP_035659440.1 or WP_035659691.1 or WP_035662203.1.
- (R)-3-Hydroxyoctadecanoyl-[acyl-carrier protein] -> H2O + Trans-octadec-2-enoyl-[acyl-carrier protein] in the cytosol. 3-hydroxyacyl-[acyl-carrier-protein] dehydratase (n-C18:0) (EC 4.2.1.61), no gene assigned.
- H+ + NADH + Trans-octadec-2-enoyl-[acyl-carrier protein] -> NAD+ + Octadecanoyl-ACP (n-C18:0ACP) in the cytosol. Enoyl-[acyl-carrier-protein] reductase (NADH) (n-C18:0) (EC 1.3.1.9), encoded by WP_035658412.1.
- Acyl carrier protein + ATP + Tetradecanoate (n-C14:0) -> AMP + Myristoyl-ACP (n-C14:0ACP) + Diphosphate in the cytosol. Acyl-[acyl-carrier-protein] synthetase (n-C14:0) (EC 6.2.1.20), no gene assigned.
- H2O + Myristoyl-ACP (n-C14:0ACP) -> Acyl carrier protein + H+ + Tetradecanoate (n-C14:0) in the cytosol. Fatty-acyl-ACP hydrolase (EC 3.1.2.14), encoded by WP_035657194.1.
- Acyl carrier protein + ATP + Hexadecenoate (n-C16:1) -> AMP + Cis-hexadec-9-enoyl-[acyl-carrier protein] (n-C16:1) + Diphosphate in the cytosol. Acyl-[acyl-carrier-protein] synthetase  (n-C16:1), no gene assigned.
- H+ + Cis-hexadec-9-enoyl-[acyl-carrier protein] (n-C16:1) + Malonyl-[acyl-carrier protein] -> 3-oxo-cis-vacc-11-enoyl-[acyl-carrier protein] + Acyl carrier protein + CO2 in the cytosol. 3-oxoacyl-[acyl-carrier-protein] synthase (n-C18:1) (EC 2.3.1.179), encoded by WP_035659598.1 or WP_035659751.1.
- 3-oxo-cis-vacc-11-enoyl-[acyl-carrier protein] + H+ + NADPH -> (R)-3-hydroxy-cis-vacc-11-enoyl-[acyl-carrier protein] + NADP+ in the cytosol. 3-oxoacyl-[acyl-carrier-protein] reductase (n-C18:1) (EC 1.1.1.100), encoded by WP_035659440.1 or WP_035659691.1 or WP_035662203.1.
- (R)-3-hydroxy-cis-vacc-11-enoyl-[acyl-carrier protein] -> H2O + Trans-3-cis-11-vacceoyl-[acyl-carrier protein] in the cytosol. 3-hydroxyacyl-[acyl-carrier-protein] dehydratase (n-C18:1) (EC 4.2.1.61), no gene assigned.
- H+ + NADH + Trans-3-cis-11-vacceoyl-[acyl-carrier protein] -> NAD+ + Cis-octadec-11-enoyl-[acyl-carrier protein] (n-C18:1) in the cytosol. Enoyl-[acyl-carrier-protein] reductase (NADH) (n-C18:1) (EC 1.3.1.9), encoded by WP_035658412.1.
- Acyl carrier protein + ATP + Octadecenoate (n-C18:1) -> AMP + Cis-octadec-11-enoyl-[acyl-carrier protein] (n-C18:1) + Diphosphate in the cytosol. Acyl-[acyl-carrier-protein] synthetase  (n-C18:1), no gene assigned.
- Acyl carrier protein + ATP + Decanoate (n-C10:0) -> AMP + Decanoyl-ACP (n-C10:0ACP) + Diphosphate in the cytosol. Acyl-[acyl-carrier-protein] synthetase  (n-C10:0) (EC 6.2.1.20), no gene assigned.
- Decanoyl-ACP (n-C10:0ACP) + H2O -> Acyl carrier protein + Decanoate (n-C10:0) + H+ in the cytosol. Fatty-acyl-ACP hydrolase (EC 3.1.2.21), encoded by WP_035657194.1.
- Acyl carrier protein + ATP + Octanoate (n-C8:0) -> AMP + Octanoyl-ACP (n-C8:0ACP) + Diphosphate in the cytosol. Acyl-[acyl-carrier-protein] synthetase  (n-C8:0) (EC 6.2.1.), no gene assigned.
- H2O + Octanoyl-ACP (n-C8:0ACP) -> Acyl carrier protein + H+ + Octanoate (n-C8:0) in the cytosol. Fatty-acyl-ACP hydrolase (EC 3.1.2.21), encoded by WP_035657194.1.
- H2O + Cis-hexadec-9-enoyl-[acyl-carrier protein] (n-C16:1) -> Acyl carrier protein + H+ + Hexadecenoate (n-C16:1) in the cytosol. Fatty-acyl-ACP hydrolase (EC 3.1.2.14), encoded by WP_035657194.1.
- H2O + Palmitoyl-ACP (n-C16:0ACP) -> Acyl carrier protein + H+ + Hexadecanoate (n-C16:0) in the cytosol. Fatty-acyl-ACP hydrolase (EC 3.1.2.14), encoded by WP_035657194.1.
- Trans-Dec-2-enoyl-[acyl-carrier protein] <-> Cis-dec-3-enoyl-[acyl-carrier protein] (n-C10:1) in the cytosol. Trans-2-decenoyl-ACP isomerase, no gene assigned.
- Cis-dec-3-enoyl-[acyl-carrier protein] (n-C10:1) + H+ + Malonyl-[acyl-carrier protein] -> 3-oxo-cis-dodec-5-enoyl-[acyl-carrier protein] + Acyl carrier protein + CO2 in the cytosol. 3-oxoacyl-[acyl-carrier-protein] synthase (n-C12:1) (EC 2.3.1.41), encoded by WP_035659598.1 or WP_035659751.1.
- 3-oxo-cis-dodec-5-enoyl-[acyl-carrier protein] + H+ + NADPH -> (R)-3-hydroxy-cis-dodec-5-enoyl-[acyl-carrier protein] + NADP+ in the cytosol. 3-oxoacyl-[acyl-carrier-protein] reductase (n-C12:1) (EC 1.1.1.100), encoded by WP_035659440.1 or WP_035659691.1 or WP_035662203.1.
- (R)-3-hydroxy-cis-dodec-5-enoyl-[acyl-carrier protein] -> H2O + Trans-3-cis-5-dodecenoyl-[acyl-carrier protein] in the cytosol. 3-hydroxyacyl-[acyl-carrier-protein] dehydratase (n-C12:1) (EC 4.2.1.61), no gene assigned.
- H+ + NADH + Trans-3-cis-5-dodecenoyl-[acyl-carrier protein] -> Cis-dodec-5-enoyl-[acyl-carrier protein] (n-C12:1) + NAD+ in the cytosol. Enoyl-[acyl-carrier-protein] reductase (NADH) (n-C12:1) (EC 1.3.1.9), encoded by WP_035658412.1.
- Cis-dodec-5-enoyl-[acyl-carrier protein] (n-C12:1) + H+ + Malonyl-[acyl-carrier protein] -> 3-oxo-cis-myristol-7-eoyl-[acyl-carrier protein] + Acyl carrier protein + CO2 in the cytosol. 3-oxoacyl-[acyl-carrier-protein] synthase (n-C14:1) (EC 2.3.1.41), encoded by WP_035659598.1 or WP_035659751.1.
- 3-oxo-cis-myristol-7-eoyl-[acyl-carrier protein] + H+ + NADPH -> (R)-3-hydroxy-cis-myristol-7-eoyl-[acyl-carrier protein] + NADP+ in the cytosol. 3-oxoacyl-[acyl-carrier-protein] reductase (n-C14:1) (EC 1.1.1.100), encoded by WP_035659440.1 or WP_035659691.1 or WP_035662203.1.
- (R)-3-hydroxy-cis-myristol-7-eoyl-[acyl-carrier protein] -> H2O + Trans-3-cis-7-myristoleoyl-[acyl-carrier protein] in the cytosol. 3-hydroxyacyl-[acyl-carrier-protein] dehydratase (n-C14:1) (EC 4.2.1.61), no gene assigned.
- H+ + NADH + Trans-3-cis-7-myristoleoyl-[acyl-carrier protein] -> NAD+ + Cis-tetradec-7-enoyl-[acyl-carrier protein] (n-C14:1) in the cytosol. Enoyl-[acyl-carrier-protein] reductase (NADH) (n-C14:1) (EC 1.3.1.9), encoded by WP_035658412.1.
- H+ + Malonyl-[acyl-carrier protein] + Cis-tetradec-7-enoyl-[acyl-carrier protein] (n-C14:1) -> 3-oxo-cis-palm-9-eoyl-[acyl-carrier protein] + Acyl carrier protein + CO2 in the cytosol. 3-oxoacyl-[acyl-carrier-protein] synthase (n-C16:1) (EC 2.3.1.41), encoded by WP_035659598.1 or WP_035659751.1.
- 3-oxo-cis-palm-9-eoyl-[acyl-carrier protein] + H+ + NADPH -> (R)-3-hydroxy-cis-palm-9-eoyl-[acyl-carrier protein] + NADP+ in the cytosol. 3-oxoacyl-[acyl-carrier-protein] reductase (n-C16:1) (EC 1.1.1.100), encoded by WP_035659440.1 or WP_035659691.1 or WP_035662203.1.
- (R)-3-hydroxy-cis-palm-9-eoyl-[acyl-carrier protein] -> H2O + Trans-3-cis-9-palmitoleoyl-[acyl-carrier protein] in the cytosol. 3-hydroxyacyl-[acyl-carrier-protein] dehydratase (n-C16:1) (EC 4.2.1.61), no gene assigned.
- H+ + NADH + Trans-3-cis-9-palmitoleoyl-[acyl-carrier protein] -> Cis-hexadec-9-enoyl-[acyl-carrier protein] (n-C16:1) + NAD+ in the cytosol. Enoyl-[acyl-carrier-protein] reductase (NADH) (n-C16:1) (EC 1.3.1.9), encoded by WP_035658412.1.
- 2 D-Alanine + ATP <-> ADP + D-Alanyl-D-alanine + H+ + Phosphate in the cytosol. D-alanine-D-alanine ligase (reversible) (EC 6.3.2.4), encoded by WP_035658775.1.
- D-Alanyl-D-alanine + ATP + UDP-N-acetylmuramoyl-L-alanyl-D-gamma-glutamyl-meso-2,6-diaminopimelate -> ADP + H+ + Phosphate + UDP-N-acetylmuramoyl-L-alanyl-D-glutamyl-meso-2,6-diaminopimeloyl-D-alanyl-D-alanine in the cytosol. UDP-N-acetylmuramoyl-L-alanyl-D-glutamyl-meso-2,6-diaminopimeloyl-D-alanyl-D-alanine synthetase (EC 6.3.2.10), encoded by WP_035659302.1.
- Undecaprenyl phosphate + UDP-N-acetylmuramoyl-L-alanyl-D-glutamyl-meso-2,6-diaminopimeloyl-D-alanyl-D-alanine -> Undecaprenyl-diphospho-N-acetylmuramoyl-L-alanyl-D-glutamyl-meso-2,6-diaminopimeloyl-D-alanyl-D-alanine + UMP in the cytosol. Phospho-N-acetylmuramoyl-pentapeptide-transferase (meso-2,6-diaminopimelate) (EC 2.7.8.13), encoded by WP_035660673.1.
- UDP-N-acetyl-D-glucosamine + Undecaprenyl-diphospho-N-acetylmuramoyl-L-alanyl-D-glutamyl-meso-2,6-diaminopimeloyl-D-alanyl-D-alanine -> H+ + Undecaprenyl-diphospho-N-acetylmuramoyl-(N-acetylglucosamine)-L-ala-D-glu-meso-2,6-diaminopimeloyl-D-ala-D-ala + UDP in the cytosol. UDP-N-acetylglucosamine-N-acetylmuramyl-(pentapeptide)pyrophosphoryl-undecaprenol N-acetylglucosamine transferase (EC 2.4.1.227), encoded by WP_035660677.1.
- H2O + Tetradecanoyl-CoA (n-C14:0CoA) -> CoA + H+ + Tetradecanoate (n-C14:0) in the cytosol. Fatty-acid-CoA thioesterase (tetradecanoate) (EC 3.1.2.2), encoded by WP_035661341.1.
- H2O + Palmitoyl-CoA (n-C16:0CoA) -> CoA + H+ + Hexadecanoate (n-C16:0) in the cytosol. Fatty-acid-CoA thioesterase (hexadecanoate) (EC 3.1.2.22), encoded by WP_035661341.1.
- ATP [cytosol] + CoA [cytosol] + Dodecanoate (n-C12:0) [periplasm] + H+ [periplasm] -> AMP [cytosol] + Dodecanoyl-CoA (n-C12:0CoA) [cytosol] + H+ [cytosol] + Diphosphate [cytosol]. Fatty-acid-CoA ligase (dodecanoate transport via vectoral Co-A coupling), no gene assigned.
- ATP [cytosol] + CoA [cytosol] + H+ [periplasm] + Tetradecenoate (n-C14:1) [periplasm] -> AMP [cytosol] + H+ [cytosol] + Diphosphate [cytosol] + Tetradecenoyl-CoA (n-C14:1CoA) [cytosol]. Fatty-acid-CoA ligase (tetradecenoate transport via vectoral Co-A coupling), no gene assigned.
- ATP [cytosol] + CoA [cytosol] + H+ [periplasm] + Hexadecenoate (n-C16:1) [periplasm] -> AMP [cytosol] + H+ [cytosol] + Hexadecenoyl-CoA (n-C16:1CoA) [cytosol] + Diphosphate [cytosol]. Fatty-acid-CoA ligase (hexadecenoate transport via vectoral Co-A coupling), no gene assigned.
- H2O + Hexadecenoyl-CoA (n-C16:1CoA) -> CoA + H+ + Hexadecenoate (n-C16:1) in the cytosol. Fatty-acid-CoA thioesterase (hexadecenoate), encoded by WP_035661341.1.
- ATP [cytosol] + CoA [cytosol] + H+ [periplasm] + Octadecenoate (n-C18:1) [periplasm] -> AMP [cytosol] + H+ [cytosol] + Octadecenoyl-CoA (n-C18:1CoA) [cytosol] + Diphosphate [cytosol]. Fatty-acid-CoA ligase (octadecenoate transport via vectoral Co-A coupling), no gene assigned.
- H2O + Octadecenoyl-CoA (n-C18:1CoA) -> CoA + H+ + Octadecenoate (n-C18:1) in the cytosol. Fatty-acid-CoA thioesterase (octadecenoate), no gene assigned.
- Acetyl-CoA + D-Glucosamine 1-phosphate -> N-Acetyl-D-glucosamine 1-phosphate + CoA + H+ in the cytosol. Glucosamine-1-phosphate N-acetyltransferase (EC 2.3.1.157), encoded by WP_035659182.1.
- N-Acetyl-D-glucosamine 1-phosphate + H+ + UTP -> Diphosphate + UDP-N-acetyl-D-glucosamine in the cytosol. UDP-N-acetylglucosamine diphosphorylase (EC 2.7.7.23), encoded by WP_035659182.1.
- Phosphoenolpyruvate + UDP-N-acetyl-D-glucosamine -> Phosphate + UDP-N-acetyl-3-O-(1-carboxyvinyl)-D-glucosamine in the cytosol. UDP-N-acetylglucosamine 1-carboxyvinyltransferase (EC 2.5.1.7), encoded by WP_035660816.1.
- H+ + NADPH + UDP-N-acetyl-3-O-(1-carboxyvinyl)-D-glucosamine -> NADP+ + UDP-N-acetylmuramate in the cytosol. UDP-N-acetylenolpyruvoylglucosamine reductase (EC 1.3.1.98), encoded by WP_035660957.1.
- L-Alanine + ATP + UDP-N-acetylmuramate -> ADP + H+ + Phosphate + UDP-N-acetylmuramoyl-L-alanine in the cytosol. UDP-N-acetylmuramoyl-L-alanine synthetase (EC 6.3.2.8), encoded by WP_035659252.1 or WP_035660701.1.
- ATP + D-Glutamate + UDP-N-acetylmuramoyl-L-alanine -> ADP + H+ + Phosphate + UDP-N-acetylmuramoyl-L-alanyl-D-glutamate in the cytosol. UDP-N-acetylmuramoyl-L-alanyl-D-glutamate synthetase (EC 6.3.2.9), encoded by WP_035660674.1.
- Meso-2,6-Diaminoheptanedioate + ATP + UDP-N-acetylmuramoyl-L-alanyl-D-glutamate -> ADP + H+ + Phosphate + UDP-N-acetylmuramoyl-L-alanyl-D-gamma-glutamyl-meso-2,6-diaminopimelate in the cytosol. UDP-N-acetylmuramoyl-L-alanyl-D-glutamyl-meso-2,6-diaminopimelate synthetase (EC 6.3.2.13), encoded by WP_081824697.1.
- CTP + D-Glucose 1-phosphate + H+ <-> Diphosphate + CDP-glucose in the cytosol. Alpha-D-glucose cytidylyltransferase (EC 2.7.7.33), encoded by WP_035661785.1.
- CDP-glucose -> H2O + CDP-4-dehydro-6-deoxy-D-glucose in the cytosol. CDP glucose 4 6 dehydratase (EC 4.2.1.45), no gene assigned.
- H+ + NADH + CDP-4-dehydro-6-deoxy-D-glucose -> H2O + NAD+ + CDP-4-dehydro-3-6-dideoxy-D-glucose in the cytosol. CDP 4 dehydro 6 deoxyglucose reductase, no gene assigned.
- H+ + NADH + CDP-4-dehydro-3-6-dideoxy-D-glucose -> NAD+ + CDP-abequose in the cytosol. CDP abequose synthase, no gene assigned.
- CDP-abequose + Undecaprenyl diphosphate galactose-rhamnose-mannose -> CDP + H+ + Undecaprenyl diphosphate galactose-rhamnose-mannose-abequose in the cytosol. Abequosyl transferase, no gene assigned.
- Acetyl-CoA + Undecaprenyl diphosphate galactose-rhamnose-mannose-abequose -> CoA + Undecaprenyl diphosphate galactose-rhamnose-mannose-abequose-acetyl in the cytosol. O-antigen Acetyl-Transferase, no gene assigned.
- DTTP + D-Glucose 1-phosphate + H+ -> DTDPglucose + Diphosphate in the cytosol. Glucose-1-phosphate thymidylyltransferase (EC 2.7.7.24), encoded by WP_035661785.1 or WP_035661819.1 or WP_035661826.1.
- DTDPglucose -> DTDP-4-dehydro-6-deoxy-D-glucose + H2O in the cytosol. DTDPglucose 4,6-dehydratase (EC 4.2.1.46), encoded by WP_035661815.1 or WP_051627619.1 or WP_051627620.1 or WP_081824710.1.
- DTDP-4-dehydro-6-deoxy-D-glucose -> DTDP-4-dehydro-6-deoxy-L-mannose in the cytosol. DTDP-4-dehydrorhamnose 3,5-epimerase (EC 5.1.3.13), encoded by WP_035661810.1.
- DTDP-4-dehydro-6-deoxy-L-mannose + H+ + NADPH -> DTDP-L-rhamnose + NADP+ in the cytosol. DTDP-4-dehydrorhamnose reductase (EC 1.1.1.133), encoded by WP_035661813.1.
- DTDP-L-rhamnose + Undecaprenyl diphosphate galactose -> DTDP + H+ + Undecaprenyl diphosphate galactose-rhamnose in the cytosol. Rhamnosyl transferase, no gene assigned.
- GDP-D-mannose + Undecaprenyl diphosphate galactose-rhamnose -> GDP + H+ + Undecaprenyl diphosphate galactose-rhamnose-mannose in the cytosol. Mannosyl transferase, no gene assigned.
- D-Glucose 1-phosphate + H+ + UTP -> Diphosphate + UDPglucose in the cytosol. UTP-glucose-1-phosphate uridylyltransferase (irreversible) (EC 2.7.7.9), encoded by WP_035659376.1.
- H2O + 2 NAD+ + UDPglucose -> 3 H+ + 2 NADH + UDP-D-glucuronate in the cytosol. UDPglucose 6-dehydrogenase (EC 1.1.1.22), encoded by WP_035659194.1.
- D-Fructose 6-phosphate + L-Glutamine -> D-Glucosamine 6-phosphate + L-Glutamate in the cytosol. Glutamine-fructose-6-phosphate transaminase (EC 2.6.1.16), encoded by WP_035656662.1.
- D-Glutamate <-> L-Glutamate in the cytosol. Glutamate racemase (EC 5.1.1.3), encoded by WP_035657013.1.
- H2O + Undecaprenyl diphosphate -> H+ + Phosphate + Undecaprenyl phosphate in the cytosol. Undecaprenyl-diphosphatase, encoded by WP_035659470.1.
- 2 H+ + Undecaprenyl phosphate + UDPgalactose -> UMP + Undecaprenyl diphosphate galactose in the cytosol. Undecaprenol-phosphate galactosephosphotransferase, no gene assigned.
- H2O + Undecaprenyl diphosphate -> H+ + Phosphate + Undecaprenyl phosphate in the extracellular space. Undecaprenyl-diphosphatase (periplasm), encoded by WP_035659470.1.
- GDP-D-mannose + H2O -> GMP + 2 H+ + D-Mannose 1-phosphate in the cytosol. GDP-mannose phyrophosphatase (EC 3.6.1.21), encoded by WP_035659992.1.
- GDP + H+ + D-Mannose 1-phosphate -> GDP-D-mannose + Phosphate in the cytosol. Mannose-1-phosphate guanylyltransferase (GDP) (EC 2.7.7.22), encoded by WP_035659192.1.